Dimethylallyl diphosphate biosynthesis in Mycobacterium aquaticum

Class: Isoprenoid biosynthesis. Proteins placed by automatic annotation (unreviewed entries).

Sub-pathway: dimethylallyl diphosphate from (2E)-4-hydroxy-3-methylbutenyl diphosphate
Step 1 of 1: 4-hydroxy-3-methylbut-2-enyl diphosphate reductase (EC 1.17.7.4). Genes: ispH (BST13_10130, A0A1X0B4A2)
  dimethylallyl diphosphate + 2 oxidized [2Fe-2S]-[ferredoxin] + H2O = (2E)-4-hydroxy-3-methylbut-2-enyl diphosphate + 2 reduced [2Fe-2S]-[ferredoxin] + 2 H(+) [RHEA:24825]
  isopentenyl diphosphate + 2 oxidized [2Fe-2S]-[ferredoxin] + H2O = (2E)-4-hydroxy-3-methylbut-2-enyl diphosphate + 2 reduced [2Fe-2S]-[ferredoxin] + 2 H(+) [RHEA:24488]
